UMP biosynthesis via de novo pathway in Lactobacillus amylolyticus DSM 11664

Class: Pyrimidine metabolism. Proteins placed by automatic annotation (unreviewed entries).

Sub-pathway: (S)-dihydroorotate from bicarbonate
Step 1 of 3: carbamoyl-phosphate synthase (glutamine-hydrolyzing) (EC 6.3.5.5); glutaminase (EC 3.5.1.2). Genes: carA (HMPREF0493_0393, D4YSB5)
  hydrogencarbonate + L-glutamine + 2 ATP + H2O = carbamoyl phosphate + L-glutamate + 2 ADP + phosphate + 2 H(+) [RHEA:18633]
  L-glutamine + H2O = L-glutamate + NH4(+) [RHEA:15889]
Step 1 of 3: carbamoyl-phosphate synthase (glutamine-hydrolyzing) (EC 6.3.5.5); carbamoyl-phosphate synthase (ammonia) (EC 6.3.4.16). Genes: carB (HMPREF0493_0392, D4YSB4), carB (HMPREF0493_0643, D4YSY2)
  hydrogencarbonate + L-glutamine + 2 ATP + H2O = carbamoyl phosphate + L-glutamate + 2 ADP + phosphate + 2 H(+) [RHEA:18633]
  hydrogencarbonate + NH4(+) + 2 ATP = carbamoyl phosphate + 2 ADP + phosphate + 2 H(+) [RHEA:18029]
Step 2 of 3: aspartate carbamoyltransferase (EC 2.1.3.2). Genes: pyrB (HMPREF0493_0395, D4YSB7)
  carbamoyl phosphate + L-aspartate = N-carbamoyl-L-aspartate + phosphate + H(+) [RHEA:20013]
Step 3 of 3: dihydroorotase (EC 3.5.2.3). Genes: pyrC (HMPREF0493_0394, D4YSB6)
  (S)-dihydroorotate + H2O = N-carbamoyl-L-aspartate + H(+) [RHEA:24296]

Sub-pathway: UMP from orotate
Step 1 of 2: orotate phosphoribosyltransferase (EC 2.4.2.10). Genes: pyrE (HMPREF0493_0399, D4YSC1)
  orotidine 5'-phosphate + diphosphate = orotate + 5-phospho-alpha-D-ribose 1-diphosphate [RHEA:10380]
Step 2 of 2: orotidine-5'-phosphate decarboxylase (EC 4.1.1.23). Genes: pyrF (HMPREF0493_0398, D4YSC0)
  orotidine 5'-phosphate + H(+) = UMP + CO2 [RHEA:11596]

Not placed at a step:
Member: dihydroorotate oxidase (fumarate) (EC 1.3.98.1). Genes: pyrD (HMPREF0493_0397, D4YSB9)
  (S)-dihydroorotate + fumarate = orotate + succinate [RHEA:30059]
  (S)-dihydroorotate + A = orotate + AH2 [RHEA:18073]
